EMBL GEMs Photobacterium gaetbulicola Gung47: Lysine metabolism
Organism: Photobacterium gaetbulicola Gung47
6 reactions and 4 genes.
The model file names no subsystems; reactions are grouped by the subsystem or pathway that their identifiers have in BiGG, VMH, KEGG or MetaCyc, so a group may be only a fragment of its pathway.

1. Lysine oxygenase (LYSMO), EC 1.13.12.2
   L-Lysine + O2 -> CO2 + H+ + H2O + 5-Aminopentanamide  (cytosol)

2. APENTAMAH, EC 3.5.1.30
   H2O + 5-Aminopentanamide -> 5-Aminopentanoate + Ammonia  (cytosol)

3. 5-aminopentanoate:2-oxoglutarate aminotransferase (APTNAT), EC 2.6.1.48
   2-Oxoglutarate + 5-Aminopentanoate <-> L-Glutamate + 5-Oxopentanoate  (cytosol)

4. Glutarate-semialdehyde:NAD+ oxidoreductase (OXPTNDH), EC 1.2.1.20
   H2O + NAD+ + 5-Oxopentanoate -> 2 H+ + NADH + Glutarate  (cytosol)
   Genes: WP_039466278.1 or WP_044620724.1 or WP_044621957.1

5. Glutaryl-CoA synthetase (GLCOAS), EC 6.2.1.6
   ATP + CoA + Glutarate -> ADP + Phosphate + Glutaryl-CoA  (cytosol)
   Genes: WP_039463316.1

6. Glutaryl-CoA dehydrogenase (citosol) (GLUTCOADHc), EC 1.3.99.7
   FAD + H+ + Glutaryl-CoA -> Crotonoyl-CoA + CO2 + FADH2  (cytosol)